Organism: cyanobacterium endosymbiont of Epithemia turgida, genome GCF_000829235.1 (Cyanobacteriota); 4 of 17 orthologous groups of one pathway present.

- PsaJ, Photosystem I reaction center subunit IX, PsaJ (COG5708): ETSB_RS09620 (WP_145972282.1, 45 aa)
- Ycf3, Photosystem I assembly protein Ycf3, contains TPR repeats (COG5713): ETSB_RS10030 (WP_171816431.1, 51 aa)
- Ycf37, Photosystem I assembly protein Ycf37, contains TPR repeats (COG5714): ETSB_RS00405 (WP_232509821.1, 287 aa)
- LHCA5, Photosystem I light harvesting complex protein, LHCA5/LHCA6/HLI5/Ycf17 family (COG5743): ETSB_RS03110 (WP_044106218.1, 62 aa)
Not found in this genome: PsaA (COG5701), PsaB (COG5702), PsaC (COG5703), PsaD (COG5704), PsaE (COG5705), PsaF (COG5706), PsaI (COG5707), PsaK (COG5709), PsaL (COG5710), PsaM (COG5711), Ycf4 (COG5712), Ycf33 (COG5715), PsaX (COG5745)

Pathway or system: Photosystem I.
